Gluconeogenesis in Planococcus lenghuensis

Class: Carbohydrate biosynthesis. Proteins placed by automatic annotation (unreviewed entries).

Member: fructose-bisphosphatase (EC 3.1.3.11). Genes: fbp (B0X71_17620, A0A1Q2L426)
  beta-D-fructose 1,6-bisphosphate + H2O = beta-D-fructose 6-phosphate + phosphate [RHEA:11064]
Member: glucose-6-phosphate isomerase (EC 5.3.1.9). Genes: pgi (B0X71_18060, A0A1Q2L323)
  alpha-D-glucose 6-phosphate = beta-D-fructose 6-phosphate [RHEA:11816]
Member: triose-phosphate isomerase (EC 5.3.1.1). Genes: tpiA (B0X71_05850, A0A1Q2KWS8)
  D-glyceraldehyde 3-phosphate = dihydroxyacetone phosphate [RHEA:18585]
Member: phosphoenolpyruvate carboxykinase (ATP) (EC 4.1.1.49). Genes: pckA (B0X71_06415, A0A1Q2KX28)
  oxaloacetate + ATP = phosphoenolpyruvate + ADP + CO2 [RHEA:18617]
Member: L-serine ammonia-lyase (EC 4.3.1.17). Genes: B0X71_12135 (A0A1Q2L3W1)
  L-serine = pyruvate + NH4(+) [RHEA:19169]
